# Protein homeostasis > ubiquitin-proteasome system > ubiquitin-fold protein conjugation > ubiquitin conjugation (ubiquitylation) > ubiquitin-ligase E3 activities > U-Box E3 ligase activities > group-II ligase

Organism: Secale cereale
Source: MapMan bin assignment (PLAZA 5.0)

Genes assigned to this bin (30):
- GWHGASIY000245
- GWHGASIY002639
- GWHGASIY008571
- GWHGASIY008572
- GWHGASIY011152
- GWHGASIY011155
- GWHGASIY011156
- GWHGASIY016422
- GWHGASIY016909
- GWHGASIY016949
- GWHGASIY017450
- GWHGASIY020289
- GWHGASIY020349
- GWHGASIY020620
- GWHGASIY020784
- GWHGASIY024810
- GWHGASIY024813
- GWHGASIY025122
- GWHGASIY026036
- GWHGASIY026063
- GWHGASIY029709
- GWHGASIY031897
- GWHGASIY032812
- GWHGASIY033064
- GWHGASIY033688
- GWHGASIY034779
- GWHGASIY034782
- GWHGASIY035334
- GWHGASIY035688
- GWHGASIY038559

Identifier: 19.2.2.1.4.2.1
Parent bin: Protein homeostasis > ubiquitin-proteasome system > ubiquitin-fold protein conjugation > ubiquitin conjugation (ubiquitylation) > ubiquitin-ligase E3 activities > U-Box E3 ligase activities
